One CAZy family.
Activities in Family: : [retaining] arabinoxylan-specific endo-β-1,4-xylanase (EC 3.2.1.-); [retaining] β-1,3-glucanase (EC 3.2.1.-); β-1,3-mannanase (EC 3.2.1.-); β-rutinosidase /α-L-rhamnose-(1,6)-β-D-glucosidase (EC 3.2.1.-); Endo-β-1,4-glucanase (xanthanase) (EC 3.2.1.-); Glucomannan-specific endo-β-1,4-glucanase (EC 3.2.1.-); Mannan exo-β-1,4-mannosidase (EC 3.2.1.-); Steryl β-glucosidase (EC 3.2.1.104); Endoglycosylceramidase (EC 3.2.1.123); Chitosanase (EC 3.2.1.132); β-D-galactofuranosidase (EC 3.2.1.146); β-primeverosidase (EC 3.2.1.149); Oligoxyloglucan reducing-end-specific cellobiohydrolase (EC 3.2.1.150); Xyloglucan-specific endo-β-1,4-glucanase / endo-xyloglucanase (EC 3.2.1.151); Endo-β-1,6-galactanase (EC 3.2.1.164); Hesperidin 6-O-α-L-rhamnosyl-β-glucosidase (EC 3.2.1.168); β-glucosidase (EC 3.2.1.21); β-galactosidase (EC 3.2.1.23); β-mannosidase (EC 3.2.1.25); Xylan β-1,4-xylosidase (EC 3.2.1.37); Endo-β-1,3-glucanase / laminarinase (EC 3.2.1.39); Endo-β-1,4-glucanase (EC 3.2.1.4); β-glucosylceramidase (EC 3.2.1.45); β-galactosylceramidase (EC 3.2.1.46); β-N-acetylhexosaminidase (EC 3.2.1.52); α-L-arabinofuranosidase (EC 3.2.1.55); Exo-β-1,3-glucanase (EC 3.2.1.58); Endo-β-1,3(4)-glucanase / lichenase-laminarinase (EC 3.2.1.6); Lichenase / endo-β-1,3-1,4-glucanase (EC 3.2.1.73); Exo-β-1,4-glucanase / cellodextrinase (EC 3.2.1.74); Endo-β-1,6-glucanase (EC 3.2.1.75); Endo-β-1,4-mannanase (EC 3.2.1.78); Endo-β-1,4-xylanase (EC 3.2.1.8); Cellobiohydrolase (EC 3.2.1.91);
Activities in Sub Family: No known activity in this subfamily.
Mechanism: Retaining e
Clan: GH-A
3D Structure Status: ( β / α ) 8 barrel
Catalytic Nucleophile/Base: Glu (experimental)
Catalytic Proton Donor: Glu (experimental)

Together, these records describe Glycoside Hydrolase family GH5_32.